Organism: Chromobacterium alticapitis. Proteins placed by automatic annotation (unreviewed entries).

Sub-pathway: sn-glycerol 3-phosphate from glycerol
Step 1 of 1: glycerol kinase (EC 2.7.1.30). Genes: glpK (C2I19_02440, A0A2S5DKA4)
  glycerol + ATP = sn-glycerol 3-phosphate + ADP + H(+) [RHEA:21644]

Pathway: glycerol degradation via glycerol kinase pathway (polyol metabolism) in Chromobacterium alticapitis.
